# Nutrient uptake > metal homeostasis > iron > chelation-based strategy uptake > ferric cation-chelator transporter (YSL)

Organism: Lupinus albus
Source: MapMan bin assignment (PLAZA 5.0)

Genes assigned to this bin (10):
- Lalb_Chr00c01g0403791
- Lalb_Chr02g0149591
- Lalb_Chr08g0239951
- Lalb_Chr11g0067151
- Lalb_Chr14g0370221
- Lalb_Chr15g0084861
- Lalb_Chr15g0085461
- Lalb_Chr17g0337931
- Lalb_Chr17g0338021
- Lalb_Chr21g0311631

Identifier: 25.4.2.2.2
Parent bin: Nutrient uptake > metal homeostasis > iron > chelation-based strategy uptake
